RNA processing > RNA modification > tRNA maturation > tRNA pseudouridylation > dual-specificity tRNA/rRNA pseudouridine synthase (RluA)
Arabidopsis thaliana, MapMan bin assignment (MapMan store resource 532)

Identifier: 16.2.4.8.4
Parent bin: RNA processing > RNA modification > tRNA maturation > tRNA pseudouridylation

Genes assigned to this bin (6):
AT3G52260 AT1G56345 AT1G78910 AT1G76050 AT3G19440 AT5G51140
